Toll-like receptor signaling pathway - Strongylocentrotus purpuratus (purple sea urchin)
KEGG pathway spu04620
Organism: Strongylocentrotus purpuratus (purple sea urchin) (Eukaryotes > Animals > other Deuterostomes > Echinoderms)
The steps and any description are KEGG's general ones. This genome's genes are matched to them by orthology.
Class: Organismal Systems > Immune system

## Interactions and regulation (reference wiring, genes placed by orthology)
  Key: -> activation, -| inhibition, => induced expression, =| repressed expression, --- binding, -+- dissociation, ..> indirect effect, -/- lost interaction, ... state change.
  581537 [RAC1] group (581537 [RAC1], 583066 [RAC1], 589445 [RAC1], 593690 [RAC1]) -> pik3ca/588097 [PIK3CA_B_D]/588766 [PIK3R1_2_3]
  pik3ca/588097 [PIK3CA_B_D]/588766 [PIK3R1_2_3] -> 115929578 [AKT]/582192 [AKT]/582897 [AKT] (indirect effect)
  115929578 [AKT]/582192 [AKT]/582897 [AKT] -> NFkB (indirect effect)
  575081 [MYD88] -> 100887852 [FADD]/587131 [FADD]; the complex of 577165 [IRAK1] + irak4
  100887852 [FADD]/587131 [FADD] -> 105445989 [CASP8]/585496 [CASP8]
  the complex of 577165 [IRAK1] + irak4 -> 115925587 [TRAF6]/584052 [TRAF6]/585060 [TRAF6]
  115925587 [TRAF6]/584052 [TRAF6]/585060 [TRAF6] -> map3k7
  map3k7 -> 585817 [MAP2K6]; map2k7/115923567 [MAP2K4]/589763 [MAP2K4] (phosphorylation)
  map2k7/115923567 [MAP2K4]/589763 [MAP2K4] phosphorylates 580919 [JNK]
  580919 [JNK] phosphorylates 115918562 [JUN]/588294 [JUN]
  585817 [MAP2K6] phosphorylates 115919135 [P38]/577728 [P38]
  115919135 [P38]/577728 [P38] -> 115918562 [JUN]/588294 [JUN]
  575081 [MYD88] -> 115925587 [TRAF6]/584052 [TRAF6]/585060 [TRAF6]
  tab1 --- 591886 [MAP3K7IP2]; map3k7
  115925587 [TRAF6]/584052 [TRAF6]/585060 [TRAF6] -> map3k7
  576066 [MAP2K1] phosphorylates 373525 [ERK]
  373525 [ERK] -> 115918562 [JUN]/588294 [JUN]
  575081 [MYD88] -> 577165 [IRAK1]
  578197 [TRAF3]/579877 [TRAF3]/594165 [TRAF3] -> 579073 [TBK1]/590620 [TBK1]
  irak4 --- 115925587 [TRAF6]/584052 [TRAF6]/585060 [TRAF6]
  irak4 -> 577165 [IRAK1] (phosphorylation)

## Genes
  100888721: insulin-like growth factor-binding protein complex acid labile subunit [K05401]
  100888834: slit homolog 3 protein-like [K05401]
  100892728: toll-like receptor 3 [K05401]
  100893588: toll-like receptor 3 [K05401]
  105438591: slit homolog 3 protein-like [K05401]
  105438910: toll-like receptor 3 [K05401]
  105439388: toll-like receptor 3 [K05401]
  105442703: slit homolog 2 protein-like [K05401]
  105444096: protein slit-like [K05401]
  105444833: toll-like receptor 4 [K05401]
  105445616: toll-like receptor 3 [K05401]
  105446117: toll-like receptor 4 [K05401]
  105446965: toll-like receptor 3 [K05401]
  105447490: LOW QUALITY PROTEIN: toll-like receptor 3 [K05401]
  105447508: toll-like receptor 3 [K05401]
  115919761: slit homolog 1 protein-like [K05401]
  115919778: toll-like receptor 3 [K05401]
  115919967: toll-like receptor 3 [K05401]
  115921065: slit homolog 1 protein-like [K05401]
  115921257: toll-like receptor 3 [K05401]
  115925040: toll-like receptor 3 [K05401]
  115925041: slit homolog 3 protein-like [K05401]
  115925979: toll-like receptor 3 [K05401]
  115927477: toll-like receptor 3 [K05401]
  115927904: insulin-like growth factor-binding protein complex acid labile subunit [K05401]
  115928020: slit homolog 3 protein-like [K05401]
  115928041: slit homolog 1 protein-like [K05401]
  115928195: LOW QUALITY PROTEIN: slit homolog 2 protein-like [K05401]
  115929898: slit homolog 2 protein-like [K05401]
  Tlr1.1 (373263): toll-like receptor Tlr1.1 precursor [K05401]
  373485: slit homolog 3 protein [K05401]
  575559: insulin-like growth factor-binding protein complex acid labile subunit [K05401]
  576391: slit homolog 3 protein-like [K05401]
  576454: LOW QUALITY PROTEIN: slit homolog 2 protein-like [K05401]
  585783: protein slit-like [K05401]
  590735: toll-like receptor 3 [K05401]
  590785: toll-like receptor 3 [K05401]
  591392: toll-like receptor 3 [K05401]
  592297: insulin-like growth factor-binding protein complex acid labile subunit [K05401]
  593135: LOW QUALITY PROTEIN: toll-like receptor 3 [K05401]
  754997: insulin-like growth factor-binding protein complex acid labile subunit [K05401]
  581537: ras-related C3 botulinum toxin substrate 1 (rho family, small GTP binding protein Rac1)-like [K04392]
  583066: ras-related C3 botulinum toxin substrate 1 [K04392]
  589445: rho-related protein racB [K04392]
  593690: ras-related C3 botulinum toxin substrate 1 [K04392]
  588097: phosphatidylinositol 4,5-bisphosphate 3-kinase catalytic subunit beta isoform [K00922; EC 2.7.1.153]
  pik3ca (754280): phosphatidylinositol 4,5-bisphosphate 3-kinase catalytic subunit alpha isoform [K00922; EC 2.7.1.153]
  588766: phosphatidylinositol 3-kinase regulatory subunit gamma [K02649]
  115929578: LOW QUALITY PROTEIN: RAC serine/threonine-protein kinase-like [K04456; EC 2.7.11.1]
  582192: RAC-gamma serine/threonine-protein kinase [K04456; EC 2.7.11.1]
  582897: RAC-gamma serine/threonine-protein kinase [K04456; EC 2.7.11.1]
  tollip (756664): toll-interacting protein [K05402]
  575081: myeloid differentiation primary response protein MyD88 [K04729]
  100887852: FAS-associated death domain protein-like [K02373]
  587131: LOW QUALITY PROTEIN: FAS-associated death domain protein [K02373]
  105445989: uncharacterized protein LOC105445989 [K04398; EC 3.4.22.61]
  585496: uncharacterized protein LOC585496 isoform X2 [K04398; EC 3.4.22.61]
  irak4 (579511): interleukin-1 receptor-associated kinase 4 [K04733; EC 2.7.11.1]
  577165: probable serine/threonine-protein kinase drkD isoform X1 [K04730; EC 2.7.11.1]
  115925587: TNF receptor-associated factor 6-A-like [K03175; EC 2.3.2.27]
  584052: TNF receptor-associated factor 6 [K03175; EC 2.3.2.27]
  585060: TNF receptor-associated factor 6-A [K03175; EC 2.3.2.27]
  tab1 (100887846): TGF-beta-activated kinase 1 and MAP3K7-binding protein 1 [K04403]
  591886: TGF-beta-activated kinase 1 and MAP3K7-binding protein 2 [K04404]
  map3k7 (590951): mitogen-activated protein kinase kinase kinase 7 isoform X1 [K04427; EC 2.7.11.25]
  NFkB (373533): NFkB protein [K02580]
  576066: dual specificity mitogen-activated protein kinase kinase 1 isoform X2 [K04368; EC 2.7.12.2]
  373525: MAP kinase [K04371; EC 2.7.11.24]
  585817: dual specificity mitogen-activated protein kinase kinase 6 [K04433; EC 2.7.12.2]
  115923567: dual specificity mitogen-activated protein kinase kinase 4-like [K04430; EC 2.7.12.2]
  589763: dual specificity mitogen-activated protein kinase kinase 4 [K04430; EC 2.7.12.2]
  map2k7 (591137): dual specificity mitogen-activated protein kinase kinase 7 isoform X2 [K04431; EC 2.7.12.2]
  115919135: mitogen-activated protein kinase 14-like [K04441; EC 2.7.11.24]
  577728: mitogen-activated protein kinase 14 [K04441; EC 2.7.11.24]
  580919: stress-activated protein kinase JNK isoform X1 [K04440; EC 2.7.11.24]
  115918562: transcription factor AP-1-like [K04448]
  588294: transcription factor AP-1 [K04448]
  579073: serine/threonine-protein kinase TBK1 [K05410; EC 2.7.11.10]
  590620: inhibitor of nuclear factor kappa-B kinase subunit epsilon isoform X1 [K05410; EC 2.7.11.10]
  578197: TNF receptor-associated factor 3 isoform X1 [K03174]
  579877: TNF receptor-associated factor 3 [K03174]
  594165: TNF receptor-associated factor 1 [K03174]
